Carbon fixation in photosynthetic organisms - Arcobacter nitrofigilis
KEGG pathway ant00710
Organism: Arcobacter nitrofigilis (Prokaryotes > Bacteria > Campylobacterota > Arcobacter)
Projected from a reference pathway through KEGG orthologs, so not all of it need apply to this organism.
Class: Metabolism > Energy metabolism

[Reductive pentose phosphate cycle (Calvin cycle) (module M00165, partly present)]
1) CO2 + D-Ribulose 1,5-bisphosphate => 3-Phospho-D-glycerate. Reaction R00024. No gene is listed for this step.
2) 3-Phospho-D-glycerate => 3-Phospho-D-glyceroyl phosphate. ATP + 3-Phospho-D-glycerate <=> ADP + 3-Phospho-D-glyceroyl phosphate (R01512, EC 2.7.2.3). Catalysed by phosphoglycerate kinase: Arnit_0423.
3) 3-Phospho-D-glyceroyl phosphate => D-Glyceraldehyde 3-phosphate. D-Glyceraldehyde 3-phosphate + Orthophosphate + NAD+ <=> 3-Phospho-D-glyceroyl phosphate + NADH + H+ (R01061, EC 1.2.1.12). Catalysed by glyceraldehyde 3-phosphate dehydrogenase (phosphorylating): Arnit_0422.
4) D-Glyceraldehyde 3-phosphate <=> Glycerone phosphate (R01015, EC 5.3.1.1). Catalysed by triosephosphate isomerase (TIM): Arnit_0424.
5) D-Glyceraldehyde 3-phosphate + Glycerone phosphate => D-Fructose 1,6-bisphosphate. D-Fructose 1,6-bisphosphate <=> Glycerone phosphate + D-Glyceraldehyde 3-phosphate (R01068, EC 4.1.2.13). Catalysed by fructose-bisphosphate aldolase, class II: Arnit_0611.
6) D-Fructose 1,6-bisphosphate => D-Fructose 6-phosphate. D-Fructose 1,6-bisphosphate + H2O <=> D-Fructose 6-phosphate + Orthophosphate (R00762, EC 3.1.3.11). Catalysed by fructose-1,6-bisphosphatase I: Arnit_1720.
7) D-Fructose 6-phosphate + D-Glyceraldehyde 3-phosphate <=> D-Erythrose 4-phosphate + D-Xylulose 5-phosphate (R01067, EC 2.2.1.1). Catalysed by transketolase: Arnit_2527, Arnit_2929, Arnit_2930.
8) D-Erythrose 4-phosphate + Glycerone phosphate => Sedoheptulose 1,7-bisphosphate. Sedoheptulose 1,7-bisphosphate <=> Glycerone phosphate + D-Erythrose 4-phosphate (R01829, EC 4.1.2.13). Catalysed by fructose-bisphosphate aldolase, class II: Arnit_0611.
9) From the product of step 7: D-Erythrose 4-phosphate + D-Fructose 6-phosphate => Sedoheptulose 7-phosphate + D-Glyceraldehyde 3-phosphate. Sedoheptulose 7-phosphate + D-Glyceraldehyde 3-phosphate <=> D-Erythrose 4-phosphate + D-Fructose 6-phosphate (R08575, EC 2.2.1.2). Catalysed by transaldolase: Arnit_2857.
10) From the product of step 8: Sedoheptulose 1,7-bisphosphate => Sedoheptulose 7-phosphate. Reaction R01845. No gene is listed for this step.
11) Sedoheptulose 7-phosphate + D-Glyceraldehyde 3-phosphate <=> D-Ribose 5-phosphate + D-Xylulose 5-phosphate (R01641, EC 2.2.1.1). Catalysed by transketolase: Arnit_2527, Arnit_2929, Arnit_2930.
12) D-Ribose 5-phosphate <=> D-Ribulose 5-phosphate (R01056, EC 5.3.1.6). Catalysed by ribose 5-phosphate isomerase B: Arnit_0907.
13) From the product of step 11: D-Xylulose 5-phosphate => D-Ribulose 5-phosphate. D-Ribulose 5-phosphate <=> D-Xylulose 5-phosphate (R01529, EC 5.1.3.1). Catalysed by ribulose-phosphate 3-epimerase: Arnit_2160.
14) D-Ribulose 5-phosphate => D-Ribulose 1,5-bisphosphate. Reaction R01523. No gene is listed for this step.

[Further reactions]
  Oxaloacetate => (S)-Malate. (S)-Malate + NAD+ <=> Oxaloacetate + NADH + H+ (R00342, EC 1.1.1.37). Catalysed by malate dehydrogenase: Arnit_1922.
  Oxaloacetate => Phosphoenolpyruvate. ATP + Oxaloacetate <=> ADP + Phosphoenolpyruvate + CO2 (R00341, EC 4.1.1.49). Catalysed by phosphoenolpyruvate carboxykinase (ATP): Arnit_1711.
  (S)-Malate <=> Pyruvate + CO2. (S)-Malate + NADP+ <=> Pyruvate + CO2 + NADPH + H+ (R00216, EC 1.1.1.40). Catalysed by malate dehydrogenase (oxaloacetate-decarboxylating)(NADP+): Arnit_1863.
